Organism: Sulfidibacter corallicola. Proteins placed by automatic annotation (unreviewed entries).

Sub-pathway: L-homoserine from L-aspartate
Step 1 of 3: aspartate kinase (EC 2.7.2.4). Genes: J3U87_06820 (A0A8A4TSZ1)
  L-aspartate + ATP = 4-phospho-L-aspartate + ADP [RHEA:23776]
Step 1 of 3: aspartate kinase (EC 2.7.2.4); homoserine dehydrogenase (EC 1.1.1.3). Genes: thrA (J3U87_13220, A0A8A4TTW7)
  L-aspartate + ATP = 4-phospho-L-aspartate + ADP [RHEA:23776]
  L-homoserine + NAD(+) = L-aspartate 4-semialdehyde + NADH + H(+) [RHEA:15757]
  L-homoserine + NADP(+) = L-aspartate 4-semialdehyde + NADPH + H(+) [RHEA:15761]

Sub-pathway: L-methionine from L-homocysteine (MetE route)
Step 1 of 1: 5-methyltetrahydropteroyltriglutamate--homocysteine S-methyltransferase (EC 2.1.1.14). Genes: metE (J3U87_11415, A0A8A4TU60)
  5-methyltetrahydropteroyltri-L-glutamate + L-homocysteine = tetrahydropteroyltri-L-glutamate + L-methionine [RHEA:21196]

Sub-pathway: L-methionine from L-homocysteine (MetH route)
Step 1 of 1: methionine synthase (EC 2.1.1.13). Genes: metH (J3U87_21785, A0A8A4TNR0)
  (6S)-5-methyl-5,6,7,8-tetrahydrofolate + L-homocysteine = (6S)-5,6,7,8-tetrahydrofolate + L-methionine [RHEA:11172]

Sub-pathway: O-acetyl-L-homoserine from L-homoserine
Step 1 of 1: homoserine O-acetyltransferase (EC 2.3.1.31). Genes: metX (J3U87_06815, A0A8A4TRJ2)
  L-homoserine + acetyl-CoA = O-acetyl-L-homoserine + CoA [RHEA:13701]

Not placed at a step:
Other members. Genes: asd (J3U87_23305, A0A8A4TIB1)

Pathway: L-methionine biosynthesis via de novo pathway (amino-acid biosynthesis) in Sulfidibacter corallicola.
